MapMan bin: Nutrient uptake > metal homeostasis > iron > regulation
Species: Actinidia chinensis
Database: MapMan bin assignment (PLAZA 5.0)
Identifier: 25.4.2.1
Parent bin: Nutrient uptake > metal homeostasis > iron
Child terms with annotated genes: Nutrient uptake > metal homeostasis > iron > regulation > iron-binding sensor (HRZ/BRUTUS) (2); Nutrient uptake > metal homeostasis > iron > regulation > signal transduction factor (PRI1) (9); Nutrient uptake > metal homeostasis > iron > regulation > iron homeostasis regulator (POPEYE) (7); Nutrient uptake > metal homeostasis > iron > regulation > iron uptake regulator (FIT) (1); Nutrient uptake > metal homeostasis > iron > regulation > bHLH-Ib-class iron/copper homeostasis regulator (1); Nutrient uptake > metal homeostasis > iron > regulation > bHLH-IVa-class iron homeostasis regulator (5)

Nutrient uptake > metal homeostasis > iron > regulation > iron-binding sensor (HRZ/BRUTUS) (2):
Actinidia02462, Actinidia13655

Nutrient uptake > metal homeostasis > iron > regulation > signal transduction factor (PRI1) (9):
- Actinidia04455
- Actinidia05126
- Actinidia09958
- Actinidia10704
- Actinidia11340
- Actinidia12492
- Actinidia35313
- Actinidia39893
- Actinidia40062

Nutrient uptake > metal homeostasis > iron > regulation > iron homeostasis regulator (POPEYE) (7):
Actinidia02716, Actinidia04904, Actinidia17442, Actinidia17543, Actinidia22974, Actinidia31235, Actinidia37637

Nutrient uptake > metal homeostasis > iron > regulation > iron uptake regulator (FIT) (1):
Actinidia24146

Nutrient uptake > metal homeostasis > iron > regulation > bHLH-Ib-class iron/copper homeostasis regulator (1):
- Actinidia38158

Nutrient uptake > metal homeostasis > iron > regulation > bHLH-IVa-class iron homeostasis regulator (5):
- Actinidia02421
- Actinidia04410
- Actinidia28011
- Actinidia36394
- Actinidia36395
